A KEGG organism pathway
Organism: Klebsiella huaxiensis (Prokaryotes > Bacteria > Enterobacteria > Klebsiella)
Derived from the reference map by orthology, which does not show that the pathway is active here.

[Reaction sequence 1]
1. UDP-glucose => UDP-glucuronate. UDP-glucose + H2O + 2 NAD+ <=> UDP-glucuronate + 2 NADH + 2 H+ (R00286, EC 1.1.1.22). Catalysed by UDPglucose 6-dehydrogenase: DA718_09810.
2. UDP-glucuronate => UDP-L-Ara4O. UDP-glucuronate + NAD+ <=> UDP-L-Ara4O + CO2 + NADH + H+ (R07658, EC 1.1.1.305). Catalysed by UDP-4-amino-4-deoxy-L-arabinose formyltransferase / UDP-glucuronic acid dehydrogenase (UDP-4-keto-hexauronic acid decarboxylating): arnA (DA718_01740).
3. UDP-L-Ara4O => UDP-L-Ara4N. UDP-L-Ara4O + L-Glutamate <=> UDP-L-Ara4N + 2-Oxoglutarate (R07659, EC 2.6.1.87). Catalysed by UDP-4-amino-4-deoxy-L-arabinose-oxoglutarate aminotransferase: DA718_01730.
4. UDP-L-Ara4N => UDP-L-Ara4FN. 10-Formyltetrahydrofolate + UDP-L-Ara4N <=> Tetrahydrofolate + UDP-L-Ara4FN (R07660, EC 2.1.2.13). Catalysed by UDP-4-amino-4-deoxy-L-arabinose formyltransferase / UDP-glucuronic acid dehydrogenase (UDP-4-keto-hexauronic acid decarboxylating): arnA.
5. UDP-L-Ara4FN => Undecaprenyl phosphate alpha-L-Ara4FN. UDP-L-Ara4FN + di-trans,poly-cis-Undecaprenyl phosphate <=> Undecaprenyl phosphate alpha-L-Ara4FN + UDP (R07661, EC 2.4.2.53). Catalysed by undecaprenyl-phosphate 4-deoxy-4-formamido-L-arabinose transferase: DA718_01735.
6. Undecaprenyl phosphate alpha-L-Ara4FN => Undecaprenyl phosphate alpha-L-Ara4N. Undecaprenyl phosphate alpha-L-Ara4FN + H2O <=> Undecaprenyl phosphate alpha-L-Ara4N + Formate (R07662, EC 3.5.1.-). Catalysed by undecaprenyl phosphate-alpha-L-ara4FN deformylase: DA718_01745.

[Reaction sequence 2]
1. Sedoheptulose 7-phosphate <=> D-glycero-beta-D-manno-Heptose 7-phosphate (R05645, EC 5.3.1.28). Catalysed by D-sedoheptulose 7-phosphate isomerase: lpcA (DA718_23015).
2. D-glycero-beta-D-manno-Heptose 7-phosphate => D-glycero-beta-D-manno-Heptose 1,7-bisphosphate. ATP + D-glycero-beta-D-manno-Heptose 7-phosphate <=> ADP + D-glycero-beta-D-manno-Heptose 1,7-bisphosphate (R05646, EC 2.7.1.167). Catalysed by D-beta-D-heptose 7-phosphate kinase / D-beta-D-heptose 1-phosphate adenosyltransferase: hldE (DA718_04010).
3. D-glycero-beta-D-manno-Heptose 1,7-bisphosphate => D-glycero-beta-D-manno-Heptose 1-phosphate. D-glycero-beta-D-manno-Heptose 1,7-bisphosphate + H2O <=> D-glycero-beta-D-manno-Heptose 1-phosphate + Orthophosphate (R05647, EC 3.1.3.82). Catalysed by D-glycero-D-manno-heptose 1,7-bisphosphate phosphatase: gmhB (DA718_23125).
4. D-glycero-beta-D-manno-Heptose 1-phosphate => ADP-D-glycero-beta-D-manno-heptose. ATP + D-glycero-beta-D-manno-Heptose 1-phosphate <=> Diphosphate + ADP-D-glycero-beta-D-manno-heptose (R05644, EC 2.7.7.70). Catalysed by D-beta-D-heptose 7-phosphate kinase / D-beta-D-heptose 1-phosphate adenosyltransferase: hldE.
5. ADP-D-glycero-beta-D-manno-heptose <=> ADP-L-glycero-beta-D-manno-heptose (R05176, EC 5.1.3.20). Catalysed by ADP-L-glycero-D-manno-heptose 6-epimerase: DA718_00875.

[Reaction sequence 3]
1. D-Ribulose 5-phosphate <=> D-Arabinose 5-phosphate. D-Arabinose 5-phosphate <=> D-Ribulose 5-phosphate (R01530, EC 5.3.1.13). Catalysed by arabinose-5-phosphate isomerase: kdsD (DA718_03105).
2. D-Arabinose 5-phosphate => 3-Deoxy-D-manno-octulosonate 8-phosphate. 3-Deoxy-D-manno-octulosonate 8-phosphate + Orthophosphate <=> Phosphoenolpyruvate + D-Arabinose 5-phosphate + H2O (R03254, EC 2.5.1.55). Catalysed by 2-dehydro-3-deoxyphosphooctonate aldolase (KDO 8-P synthase): kdsA (DA718_11590).
3. 3-Deoxy-D-manno-octulosonate 8-phosphate => 3-Deoxy-D-manno-octulosonate. 3-Deoxy-D-manno-octulosonate 8-phosphate + H2O <=> 3-Deoxy-D-manno-octulosonate + Orthophosphate (R03350, EC 3.1.3.45). Catalysed by 3-deoxy-D-manno-octulosonate 8-phosphate phosphatase (KDO 8-P phosphatase): kdsC (DA718_03100).
4. 3-Deoxy-D-manno-octulosonate => CMP-3-deoxy-D-manno-octulosonate. CTP + 3-Deoxy-D-manno-octulosonate <=> Diphosphate + CMP-3-deoxy-D-manno-octulosonate (R03351, EC 2.7.7.38). Catalysed by 3-deoxy-manno-octulosonate cytidylyltransferase (CMP-KDO synthetase): DA718_18525.

[Reaction sequence 4]
1. D-Glucose 1-phosphate => dTDP-glucose. dTTP + D-Glucose 1-phosphate <=> Diphosphate + dTDP-glucose (R02328, EC 2.7.7.24). Catalysed by glucose-1-phosphate thymidylyltransferase: rfbA (DA718_28405).
2. dTDP-glucose => dTDP-4-oxo-6-deoxy-D-glucose. dTDP-glucose <=> dTDP-4-oxo-6-deoxy-D-glucose + H2O (R06513, EC 4.2.1.46). Catalysed by dTDP-glucose 4,6-dehydratase: rffG (DA718_28410).
3. dTDP-4-oxo-6-deoxy-D-glucose => dTDP-4-amino-4,6-dideoxy-D-galactose. dTDP-4-amino-4,6-dideoxy-D-galactose + 2-Oxoglutarate <=> dTDP-4-oxo-6-deoxy-D-glucose + L-Glutamate (R04438, EC 2.6.1.59). Catalysed by dTDP-4-amino-4,6-dideoxygalactose transaminase: rffA (DA718_28395).
4. dTDP-4-amino-4,6-dideoxy-D-galactose => dTDP-4-acetamido-4,6-dideoxy-alpha-D-galactose. Acetyl-CoA + dTDP-4-amino-4,6-dideoxy-D-galactose <=> CoA + dTDP-4-acetamido-4,6-dideoxy-alpha-D-galactose (R10142, EC 2.3.1.210). Catalysed by dTDP-4-amino-4,6-dideoxy-D-galactose acyltransferase: rffC (DA718_28400).

[Reaction sequence 5]
1. UDP-N-acetyl-alpha-D-glucosamine <=> UDP-N-acetyl-D-mannosamine (R00420, EC 5.1.3.14). Catalysed by UDP-N-acetylglucosamine 2-epimerase (non-hydrolysing): DA718_28420.
2. UDP-N-acetyl-D-mannosamine => UDP-N-acetyl-D-mannosaminouronate. UDP-N-acetyl-D-mannosamine + 2 NAD+ + H2O <=> UDP-N-acetyl-D-mannosaminouronate + 2 NADH + 2 H+ (R03317, EC 1.1.1.336). Catalysed by UDP-N-acetyl-D-mannosaminuronic acid dehydrogenase: DA718_28415.

[Reaction sequence 6 (genes listed for only part of it)]
1. Sedoheptulose 7-phosphate <=> D-glycero-alpha-D-manno-Heptose 7-phosphate (R09769, EC 5.3.1.28). Catalysed by D-sedoheptulose 7-phosphate isomerase: lpcA.
2. D-glycero-alpha-D-manno-Heptose 7-phosphate => D-glycero-alpha-D-manno-Heptose 1,7-bisphosphate. Reaction R09770. No gene is listed for this step.
3. D-glycero-alpha-D-manno-Heptose 1,7-bisphosphate => D-glycero-alpha-D-manno-Heptose 1-phosphate. D-glycero-alpha-D-manno-Heptose 1,7-bisphosphate + H2O <=> D-glycero-alpha-D-manno-Heptose 1-phosphate + Orthophosphate (R09771, EC 3.1.3.83). Catalysed by D-glycero-D-manno-heptose 1,7-bisphosphate phosphatase: gmhB.
4. D-glycero-alpha-D-manno-Heptose 1-phosphate => GDP-D-glycero-alpha-D-manno-heptose. Reaction R09772. No gene is listed for this step.

[Further reactions]
  N-Acetyl-D-mannosamine => N-Acetyl-D-mannosamine 6-phosphate. ATP + N-Acetyl-D-mannosamine <=> ADP + N-Acetyl-D-mannosamine 6-phosphate (R02705, EC 2.7.1.60). Catalysed by N-acylmannosamine kinase: DA718_02985.
  D-Mannose 1-phosphate <=> GDP-mannose. GTP + D-Mannose 1-phosphate <=> Diphosphate + GDP-mannose (R00885, EC 2.7.7.13). Catalysed by mannose-1-phosphate guanylyltransferase: DA718_09800, DA718_09825.
  N-Acetylneuraminate => N-Acetyl-D-mannosamine. N-Acetylneuraminate <=> N-Acetyl-D-mannosamine + Pyruvate (R01811, EC 4.1.3.3). Catalysed by N-acetylneuraminate lyase: nanA (DA718_02970), DA718_25185.
  D-Glucose 1-phosphate <=> UDP-glucose. UTP + D-Glucose 1-phosphate <=> Diphosphate + UDP-glucose (R00289, EC 2.7.7.9). Catalysed by UTP--glucose-1-phosphate uridylyltransferase: galF (DA718_09715), galU (DA718_11735).
  N-Acetyl-alpha-D-glucosamine 1-phosphate => UDP-N-acetyl-alpha-D-glucosamine. UTP + N-Acetyl-alpha-D-glucosamine 1-phosphate <=> Diphosphate + UDP-N-acetyl-alpha-D-glucosamine (R00416, EC 2.7.7.23). Catalysed by bifunctional UDP-N-acetylglucosamine pyrophosphorylase / glucosamine-1-phosphate N-acetyltransferase: glmU (DA718_29445).

This pathway is O-Antigen nucleotide sugar biosynthesis - Klebsiella huaxiensis.
KEGG pathway klw00541
Class: Metabolism > Glycan biosynthesis and metabolism

[Modules complete in this genome]
  CMP-KDO biosynthesis, ribulose-5P => CMP-KDO (M00063)
  ADP-LDmanHep biosynthesis, sedoheptulose-7P => ADP-LDmanHep (M00064)
  Und-P-alpha-L-Ara4N biosynthesis, UDP-Glc => UDP-L-Ara4FN => Und-P-alpha-L-Ara4N (M00761)
  UDP-ManNAcA biosynthesis, UDP-GlcNAc => UDP-ManNAcA (M01014)
  dTDP-D-Fuc4NAc biosynthesis, Glc-1P => dTDP-D-Fuc4NAc (M01025)
